Organism: Marchantia polymorpha
Source: MapMan bin assignment (MapMan store resource 538)

Genes assigned to this bin (1):
- mapoly0005s0013

MapMan bin: Vesicle trafficking > retrograde trafficking > Coat protein I (COPI) coatomer machinery > coat protein complex > cargo adaptor F-subcomplex > subunit zeta
Identifier: 22.2.1.1.4.4
Parent bin: Vesicle trafficking > retrograde trafficking > Coat protein I (COPI) coatomer machinery > coat protein complex > cargo adaptor F-subcomplex
